Organism: Spirodela polyrhiza
Source: MapMan bin assignment (PLAZA 5.0)

Genes assigned to this bin (1):
- Spipo6G0009700

MapMan bin: Protein biosynthesis > ribosome biogenesis > rRNA biosynthesis > RNA helicase (ROK1)
Identifier: 17.1.1.6
Parent bin: Protein biosynthesis > ribosome biogenesis > rRNA biosynthesis
